XMP biosynthesis via de novo pathway in Mariprofundus ferrinatatus

Class: Purine metabolism. Proteins placed by automatic annotation (unreviewed entries).

Sub-pathway: XMP from IMP
Step 1 of 1: IMP dehydrogenase (EC 1.1.1.205). Genes: guaB (Ga0123462_0502, A0A2K8LAU3)
  IMP + NAD(+) + H2O = XMP + NADH + H(+) [RHEA:11708]
